One subsystem of Gut microbiome atlas model msp_1249, a genome-scale metabolic model of unclassified Prevotella (metagenomic species pangenome msp_1249): 3 reactions.
The model file names no subsystems; reactions are grouped by the subsystem or pathway that their identifiers have in BiGG, VMH, KEGG or MetaCyc, so a group may be only a fragment of its pathway.

reaction | equation | compartment | EC | gene rule | PMID
rxn07804 | 2 NADPH + 2 H+ + Trinitrotoluene → H2O + 2 NADP + 4-Hydroxylamino-2,6-dinitrotoluene | cytosol | 1.-.-.- | - | -
rxn07807 | 2 NADH + 2 H+ + Trinitrotoluene → H2O + 2 NAD + 4-Hydroxylamino-2,6-dinitrotoluene | cytosol | 1.-.-.- | - | -
rxn07832 | 2 NADH + 2 H+ + Trinitrotoluene ⇌ H2O + 2 NAD + 2-Hydroxylamino-4,6-dinitrotoluene | cytosol | 1.-.-.- | - | -

Subsystem: Nitrotoluene degradation